# Lipid metabolism > glycerolipid biosynthesis > triacylglycerol > acyl-CoA:diacylglycerol acyltransferase activities > acyl-CoA:diacylglycerol acyltransferase (DGAT1)

Organism: Setaria viridis
Source: MapMan bin assignment (PLAZA 5.0)

Genes assigned to this bin (2):
- LOC117849906 (diacylglycerol O-acyltransferase 1-1)
- LOC117853245 (diacylglycerol O-acyltransferase 1-2)

Identifier: 5.2.3.1.1
Parent bin: Lipid metabolism > glycerolipid biosynthesis > triacylglycerol > acyl-CoA:diacylglycerol acyltransferase activities
